Organism: Cucumis sativus
Source: MapMan bin assignment (MapMan store resource 536)

Genes assigned to this bin (4):
csav3_7g025140, csav3_6g005300, csav3_1g019670, csav3_6g037370

MapMan bin: Solute transport > carrier-mediated transport > VIT family > iron cation transporter (VTL)
Identifier: 24.2.12.3
Parent bin: Solute transport > carrier-mediated transport > VIT family
